Vitamin B6 metabolism - Boudabousia tangfeifanii
KEGG pathway avu00750
Organism: Boudabousia tangfeifanii (Prokaryotes > Bacteria > Actinomycetota > Boudabousia)
Projected from a reference pathway through KEGG orthologs, so not all of it need apply to this organism.
Class: Metabolism > Metabolism of cofactors and vitamins

[Reactions]
- O-Phospho-4-hydroxy-L-threonine => 4-Hydroxy-L-threonine. O-Phospho-4-hydroxy-L-threonine + H2O <=> 4-Hydroxy-L-threonine + Orthophosphate (R05086, EC 4.2.3.1). Catalysed by threonine synthase: BK816_00670.
- Pyridoxal => Pyridoxal phosphate. ATP + Pyridoxal <=> ADP + Pyridoxal phosphate (R00174, EC 2.7.1.35). Catalysed by pyridoxine kinase: BK816_00315.
- Pyridoxine => Pyridoxine phosphate. ATP + Pyridoxine <=> ADP + Pyridoxine phosphate (R01909, EC 2.7.1.35). Catalysed by pyridoxine kinase: BK816_00315.
- Pyridoxamine => Pyridoxamine phosphate. ATP + Pyridoxamine <=> ADP + Pyridoxamine phosphate (R02493, EC 2.7.1.35). Catalysed by pyridoxine kinase: BK816_00315.
